Na+-translocating Fd:NADH oxidoreductase in Brucepastera parasyntrophica RmG11

Genome GCF_022376835.1 (Spirochaetota); 6 of 6 orthologous groups present.

- RnfA, Na+-translocating ferredoxin:NAD+ oxidoreductase RNF, RnfA subunit (COG4657; EC 7.2.1.2): K7I13_RS05840 (WP_255948708.1, 192 aa)
  2 reduced [2Fe-2S]-[ferredoxin] + Na(+)(in) + NAD(+) + H(+) = 2 oxidized [2Fe-2S]-[ferredoxin] + Na(+)(out) + NADH
- RnfB, Na+-translocating ferredoxin:NAD+ oxidoreductase RNF, RnfB subunit (COG2878; EC 7.2.1.2): K7I13_RS05835 (WP_255948707.1, 271 aa)
  2 reduced [2Fe-2S]-[ferredoxin] + Na(+)(in) + NAD(+) + H(+) = 2 oxidized [2Fe-2S]-[ferredoxin] + Na(+)(out) + NADH
- RnfC, Na+-translocating ferredoxin:NAD+ oxidoreductase  RNF, RnfC subunit (COG4656; EC 7.2.1.2): K7I13_RS01450 (WP_255947396.1, 438 aa), K7I13_RS05860 (WP_255948713.1, 461 aa)
  2 reduced [2Fe-2S]-[ferredoxin] + Na(+)(in) + NAD(+) + H(+) = 2 oxidized [2Fe-2S]-[ferredoxin] + Na(+)(out) + NADH
- RnfD, Na+-translocating ferredoxin:NAD+ oxidoreductase  RNF, RnfD subunit (COG4658; EC 7.2.1.2): K7I13_RS01440 (WP_255947394.1, 222 aa), K7I13_RS01445 (WP_255947395.1, 120 aa), K7I13_RS05855 (WP_255948712.1, 334 aa)
  2 reduced [2Fe-2S]-[ferredoxin] + Na(+)(in) + NAD(+) + H(+) = 2 oxidized [2Fe-2S]-[ferredoxin] + Na(+)(out) + NADH
- RnfE, Na+-translocating ferredoxin:NAD+ oxidoreductase  RNF, RnfE subunit (COG4660; EC 7.2.1.2): K7I13_RS05845 (WP_255948709.1, 209 aa)
  2 reduced [2Fe-2S]-[ferredoxin] + Na(+)(in) + NAD(+) + H(+) = 2 oxidized [2Fe-2S]-[ferredoxin] + Na(+)(out) + NADH
- RnfG, Na+-translocating ferredoxin:NAD+ oxidoreductase RNF, RnfG subunit (COG4659; EC 7.2.1.2): K7I13_RS05850 (WP_255948711.1, 374 aa)
  2 reduced [2Fe-2S]-[ferredoxin] + Na(+)(in) + NAD(+) + H(+) = 2 oxidized [2Fe-2S]-[ferredoxin] + Na(+)(out) + NADH
